A KEGG organism pathway
Organism: Spiroplasma helicoides (Prokaryotes > Bacteria > Mycoplasmatota > Spiroplasma)
Derived from the reference map by orthology, which does not show that the pathway is active here.

## Genes
- secA (SHELI_v1c00750): preprotein translocase subunit SecA [K03070; EC 7.4.2.8]
- secG (SHELI_v1c00880): preprotein translocase subunit SecG [K03075]
- secY (SHELI_v1c08550): preprotein translocase subunit SecY [K03076]
- ffh (SHELI_v1c02750): signal recognition particle protein [K03106; EC 3.6.5.4]
- ftsY (SHELI_v1c07560): fused signal recognition particle receptor [K03110]
- yidC (SHELI_v1c11570): YidC/Oxa1 family membrane protein insertase [K03217]
- secDF (SHELI_v1c03940): SecD/SecF fusion protein [K12257]

This pathway is Bacterial secretion system - Spiroplasma helicoides.
KEGG pathway shj03070
Class: Environmental Information Processing > Membrane transport

Gram-negative bacteria secrete a wide range of proteins whose functions include biogenesis of organelles, such as pilli and flagella, nutrient acquisition, virulence, and efflux of drugs and other toxins. Six distinct secretion systems have been shown to mediate protein export through the inner and outer membranes of Gram-negative bacteria. These pathways are highly conserved throughout the Gram-negative bacterial species. In Gram-positive bacteria, secreted proteins are commonly translocated across the single membrane by the Sec pathway or the two-arginine (Tat) pathway.
